Organism: Gossypium tomentosum. Proteins placed by automatic annotation (unreviewed entries).

Sub-pathway: L-methionine from S-methyl-5-thio-alpha-D-ribose 1-phosphate
Step 1 of 6: S-methyl-5-thioribose-1-phosphate isomerase (EC 5.3.1.23). Genes: ES332_D13G239200v1 (A0A5D2I0L1), ES332_D07G017400v1 (A0A5D2K2K0), ES332_A13G229500v1 (A0A5D2MNL1), ES332_A07G016000v1 (A0A5D2PM90)
  5-(methylsulfanyl)-alpha-D-ribose 1-phosphate = 5-(methylsulfanyl)-D-ribulose 1-phosphate [RHEA:19989]
Step 3 of 6: acireductone synthase (EC 3.1.3.77); methylthioribulose 1-phosphate dehydratase (EC 4.2.1.109). Genes: ES332_D01G067100v1 (A0A5D2M5X9), ES332_A01G075800v1 (A0A5D2RQQ8)
  5-methylsulfanyl-2,3-dioxopentyl phosphate + H2O = 1,2-dihydroxy-5-(methylsulfanyl)pent-1-en-3-one + phosphate [RHEA:21700]
  5-(methylsulfanyl)-D-ribulose 1-phosphate = 5-methylsulfanyl-2,3-dioxopentyl phosphate + H2O [RHEA:15549]
Step 5 of 6: acireductone dioxygenase (Ni(2+)-requiring) (EC 1.13.11.53); acireductone dioxygenase (Fe(2+)-requiring) (EC 1.13.11.54). Genes: ES332_D02G055700v1 (A0A5D2LTQ2), ES332_A09G255600v1 (A0A5D2P7A9), ES332_A02G041700v1 (A0A5D2RFR8)
  1,2-dihydroxy-5-(methylsulfanyl)pent-1-en-3-one + O2 = 3-(methylsulfanyl)propanoate + CO + formate + 2 H(+) [RHEA:14161]
  1,2-dihydroxy-5-(methylsulfanyl)pent-1-en-3-one + O2 = 4-methylsulfanyl-2-oxobutanoate + formate + 2 H(+) [RHEA:24504]

Pathway: L-methionine biosynthesis via salvage pathway (amino-acid biosynthesis) in Gossypium tomentosum.
